One subsystem of EMBL GEMs Alicyclobacillus acidoterrestris ATCC 49025, a genome-scale metabolic model of Alicyclobacillus acidoterrestris ATCC 49025: 3 reactions and 3 genes.
The model file names no subsystems; reactions are grouped by the subsystem or pathway that their identifiers have in BiGG, VMH, KEGG or MetaCyc, so a group may be only a fragment of its pathway.

1. ACP1 FMN, EC 3.1.3.2
   FMN + H2O => Phosphate + Riboflavin  (cytosol)
   Genes: WP_021296755.1

2. GTP cyclohydrolase II
   GTP + 3 H2O => Formate + 2 H+ + Diphosphate + 2 5 Diamino 6 hydroxy 4 5 phosphoribosylamino pyrimidine  (cytosol)
   Genes: WP_021296251.1

3. Diaminohydroxyphosphoribosylaminopyrimidine deaminase
   H+ + H2O + 2 5 Diamino 6 hydroxy 4 5 phosphoribosylamino pyrimidine => 5-Amino-6-(5'-phosphoribosylamino)uracil + Ammonium  (cytosol)
   Genes: WP_021296253.1

Subsystem: Riboflavin metabolism